A KEGG organism pathway
Organism: Halichoeres trimaculatus (threespot wrasse) (Eukaryotes > Animals > Fishes > other Teleostei)
Genes are placed on KEGG's reference pathway by orthology. The organism may not use every step.
Only part of this genome's gene assignments is listed here.

[Reaction sequence 1]
1) alpha-D-Glucose => alpha-D-Glucose 6-phosphate. ATP + alpha-D-Glucose <=> ADP + alpha-D-Glucose 6-phosphate (R01786, EC 2.7.1.2). Catalysed by glucokinase: gck (141790498). Alternatively: alpha-D-Glucose + ADP <=> alpha-D-Glucose 6-phosphate + AMP (R09085, EC 2.7.1.147). Catalysed by ADP-dependent glucokinase: adpgk2 (141787366), adpgk (141796501).
2) alpha-D-Glucose 6-phosphate <=> D-Fructose 6-phosphate (R13199, EC 5.3.1.9). Catalysed by glucose-6-phosphate isomerase: gpib (141787773), gpia (141796690).
3) D-Fructose 6-phosphate => D-Fructose 1,6-bisphosphate. ATP + D-Fructose 6-phosphate <=> ADP + D-Fructose 1,6-bisphosphate (R00756, EC 2.7.1.11). Catalysed by 6-phosphofructokinase 1: pfkmb (141787147), pfkma (141798910), 141803961, pfkpa (141807192), pfkla (141808011).
4) D-Fructose 1,6-bisphosphate <=> Glycerone phosphate + D-Glyceraldehyde 3-phosphate (R01068, EC 4.1.2.13). Catalysed by fructose-bisphosphate aldolase, class I: 141785020, aldocb (141791531), aldob (141793216), 141797714.
5) Glycerone phosphate <=> D-Glyceraldehyde 3-phosphate. D-Glyceraldehyde 3-phosphate <=> Glycerone phosphate (R01015, EC 5.3.1.1). Catalysed by triosephosphate isomerase (TIM): tpi1b (141800733), tpi1a (141803590).
6) D-Glyceraldehyde 3-phosphate <=> 3-Phospho-D-glyceroyl phosphate. D-Glyceraldehyde 3-phosphate + Orthophosphate + NAD+ <=> 3-Phospho-D-glyceroyl phosphate + NADH + H+ (R01061, EC 1.2.1.12). Catalysed by glyceraldehyde 3-phosphate dehydrogenase (phosphorylating): gapdh (141801030), 141802896; glyceraldehyde-3-phosphate dehydrogenase (phosphorylating), spermatogenic: gapdhs (141801350).
7) 3-Phospho-D-glyceroyl phosphate <=> 3-Phospho-D-glycerate. ATP + 3-Phospho-D-glycerate <=> ADP + 3-Phospho-D-glyceroyl phosphate (R01512, EC 2.7.2.3). Catalysed by phosphoglycerate kinase: pgk1 (141792132).
8) 3-Phospho-D-glycerate <=> 2-Phospho-D-glycerate. 2-Phospho-D-glycerate <=> 3-Phospho-D-glycerate (R01518, EC 5.4.2.11). Catalysed by 2,3-bisphosphoglycerate-dependent phosphoglycerate mutase: pgam1b (141787227), 141795595, pgam2 (141805523); bisphosphoglycerate/phosphoglycerate mutase: bpgm (141796444).
9) 2-Phospho-D-glycerate <=> Phosphoenolpyruvate. 2-Phospho-D-glycerate <=> Phosphoenolpyruvate + H2O (R00658, EC 4.2.1.11). Catalysed by enolase 1/2/3: eno1b (141796168), eno1a (141799284), 141801152, 141802809, eno3 (141811111).
10) Phosphoenolpyruvate => Pyruvate. ATP + Pyruvate <=> ADP + Phosphoenolpyruvate (R00200, EC 2.7.1.40). Catalysed by pyruvate kinase: pkma (141787438), pkmb (141796439), pklr (141800408).

[Reaction sequence 2 (genes listed for only part of it)]
1) Oxaloacetate => Phosphoenolpyruvate. GTP + Oxaloacetate <=> GDP + Phosphoenolpyruvate + CO2 (R00431, EC 4.1.1.32). Catalysed by phosphoenolpyruvate carboxykinase (GTP): pck1 (141791953), pck2 (141807621). Alternatively: ITP + Oxaloacetate <=> IDP + Phosphoenolpyruvate + CO2 (R00726, EC 4.1.1.32). Catalysed by phosphoenolpyruvate carboxykinase (GTP): pck1, pck2.
2) Phosphoenolpyruvate <=> 2-Phospho-D-glycerate. Reaction R00658 (eno1b, eno1a, 141801152, 141802809, eno3), as in step 9 of reaction sequence 1.
3) 2-Phospho-D-glycerate <=> 3-Phospho-D-glycerate. Reaction R01518 (pgam1b, 141795595, pgam2, bpgm), as in step 8 of reaction sequence 1.
4) 3-Phospho-D-glycerate <=> 3-Phospho-D-glyceroyl phosphate. Reaction R01512 (pgk1), as in step 7 of reaction sequence 1.
5) 3-Phospho-D-glyceroyl phosphate <=> D-Glyceraldehyde 3-phosphate. Reaction R01061 (gapdh, 141802896, gapdhs), as in step 6 of reaction sequence 1.
6) D-Glyceraldehyde 3-phosphate <=> Glycerone phosphate. Reaction R01015 (tpi1b, tpi1a), as in step 5 of reaction sequence 1.
7) Glycerone phosphate + D-Glyceraldehyde 3-phosphate <=> D-Fructose 1,6-bisphosphate. Reaction R01068 (141785020, aldocb, aldob, 141797714), as in step 4 of reaction sequence 1.
8) D-Fructose 1,6-bisphosphate => D-Fructose 6-phosphate. Reaction R00762.

[Reaction sequence 3]
1) Pyruvate + Thiamin diphosphate => 2-(alpha-Hydroxyethyl)thiamine diphosphate. Pyruvate + Thiamin diphosphate <=> 2-(alpha-Hydroxyethyl)thiamine diphosphate + CO2 (R00014, EC 1.2.4.1). Catalysed by pyruvate dehydrogenase E1 component subunit alpha: pdha1a (141792106), 141807513; pyruvate dehydrogenase E1 component subunit beta: pdhb (141798920).
2) 2-(alpha-Hydroxyethyl)thiamine diphosphate + Enzyme N6-(lipoyl)lysine <=> [Dihydrolipoyllysine-residue acetyltransferase] S-acetyldihydrolipoyllysine + Thiamin diphosphate (R03270, EC 1.2.4.1). Catalysed by pyruvate dehydrogenase E1 component subunit alpha: pdha1a, 141807513; pyruvate dehydrogenase E1 component subunit beta: pdhb.
3) [Dihydrolipoyllysine-residue acetyltransferase] S-acetyldihydrolipoyllysine <=> Acetyl-CoA + Enzyme N6-(dihydrolipoyl)lysine. Acetyl-CoA + Enzyme N6-(dihydrolipoyl)lysine <=> CoA + [Dihydrolipoyllysine-residue acetyltransferase] S-acetyldihydrolipoyllysine (R02569, EC 2.3.1.12). Catalysed by pyruvate dehydrogenase E2 component (dihydrolipoyllysine-residue acetyltransferase): dlat (141791433).
* Alternative to steps 1-3: Pyruvate => Acetyl-CoA. Pyruvate + CoA + NAD+ <=> Acetyl-CoA + CO2 + NADH + H+ (R00209, EC 1.2.1.104). Catalysed by pyruvate dehydrogenase E1 component subunit alpha: pdha1a, 141807513; pyruvate dehydrogenase E1 component subunit beta: pdhb; dihydrolipoyl dehydrogenase: dld (141796592); pyruvate dehydrogenase E2 component (dihydrolipoyllysine-residue acetyltransferase): dlat.
4) Enzyme N6-(dihydrolipoyl)lysine <=> Enzyme N6-(lipoyl)lysine. Enzyme N6-(dihydrolipoyl)lysine + NAD+ <=> Enzyme N6-(lipoyl)lysine + NADH + H+ (R07618, EC 1.8.1.4). Catalysed by dihydrolipoyl dehydrogenase: dld.

[Further reactions]
* alpha-D-Glucose <=> beta-D-Glucose (R01602, EC 5.1.3.3). Catalysed by aldose 1-epimerase: galm (141795202).
* beta-D-Glucose => beta-D-Glucose 6-phosphate. ATP + beta-D-Glucose <=> ADP + beta-D-Glucose 6-phosphate (R01600, EC 2.7.1.2). Catalysed by glucokinase: gck.
* beta-D-Glucose <=> beta-D-Glucose 6-phosphate. beta-D-Glucose + ADP <=> beta-D-Glucose 6-phosphate + AMP (R09086, EC 2.7.1.147). Catalysed by ADP-dependent glucokinase: adpgk2, adpgk.
* alpha-D-Glucose 6-phosphate => alpha-D-Glucose. alpha-D-Glucose 6-phosphate + H2O <=> alpha-D-Glucose + Orthophosphate (R01788, EC 3.1.3.9). Catalysed by glucose-6-phosphatase: g6pc1a.2 (141785166), g6pc1a.1 (141785187), g6pc3 (141785572), 141808673.
* alpha-D-Glucose 6-phosphate <=> beta-D-Glucose 6-phosphate (R02739, EC 5.3.1.9). Catalysed by glucose-6-phosphate isomerase: gpib, gpia.
* alpha-D-Glucose 6-phosphate <=> beta-D-Fructose 6-phosphate (R02740, EC 5.3.1.9). Catalysed by glucose-6-phosphate isomerase: gpib, gpia.
* 3-Phospho-D-glyceroyl phosphate <=> 2,3-Bisphospho-D-glycerate (R01662, EC 5.4.2.4). Catalysed by bisphosphoglycerate/phosphoglycerate mutase: bpgm.
* 2,3-Bisphospho-D-glycerate <=> 3-Phospho-D-glycerate. 2,3-Bisphospho-D-glycerate + Protein histidine <=> 3-Phospho-D-glycerate + Protein N(tau)-phospho-L-histidine (R01516, EC 5.4.2.11). Catalysed by bisphosphoglycerate/phosphoglycerate mutase: bpgm.
* 2,3-Bisphospho-D-glycerate => 2-Phospho-D-glycerate. 2,3-Bisphospho-D-glycerate + H2O <=> 2-Phospho-D-glycerate + Orthophosphate (R09532, EC 3.1.3.80). Catalysed by multiple inositol-polyphosphate phosphatase / 2,3-bisphosphoglycerate 3-phosphatase: minpp1b (141785099), 141794730, minpp1a (141794980).
* Acetate => Acetyl-CoA. ATP + Acetate + CoA <=> AMP + Diphosphate + Acetyl-CoA (R00235, EC 6.2.1.1). Catalysed by acetyl-CoA synthetase: 141794799, acss2 (141799301), 141801761, acss2l (141804309).
* Acetaldehyde <=> Acetate. Acetaldehyde + NAD+ + H2O <=> Acetate + NADH + H+ (R00710, EC 1.2.1.3). Catalysed by aldehyde dehydrogenase family 9 member A1: 141788973, aldh9a1b (141804352); aldehyde dehydrogenase family 7 member A1: aldh7a1 (141788885).
* Acetaldehyde <=> Acetate. Acetaldehyde + NADP+ + H2O <=> Acetate + NADPH + H+ (R00711, EC 1.2.1.5). Catalysed by aldehyde dehydrogenase (NAD(P)+): aldh3b4 (141791145), aldh3b1 (141809480).
* (S)-Lactate <=> Pyruvate. (S)-Lactate + NAD+ <=> Pyruvate + NADH + H+ (R00703, EC 1.1.1.27). Catalysed by L-lactate dehydrogenase: ldha (141796499), ldhbb (141796892), ldhba (141810555).
* Ethanol <=> Acetaldehyde. Ethanol + NADP+ <=> Acetaldehyde + NADPH + H+ (R00746, EC 1.1.1.2). Catalysed by alcohol dehydrogenase (NADP+): akr1a1b (141788740), akr1a1a (141790666).
* Ethanol <=> Acetaldehyde. Ethanol + NAD+ <=> Acetaldehyde + NADH + H+ (R00754, EC 1.1.1.1). Catalysed by S-(hydroxymethyl)glutathione dehydrogenase / alcohol dehydrogenase: 141806379.
* D-Glucose 1-phosphate <=> alpha-D-Glucose 6-phosphate (R00959, EC 5.4.2.2). Catalysed by phosphoglucomutase: pgm1 (141789286), 141804482; phosphoglucomutase / phosphopentomutase: pgm2 (141799850).

This pathway is Glycolysis / Gluconeogenesis - Halichoeres trimaculatus (threespot wrasse).
KEGG pathway htc00010
Class: Metabolism > Carbohydrate metabolism

[Modules complete in this genome]
* Glycolysis, core module involving three-carbon compounds (M00002)
* Gluconeogenesis, oxaloacetate => fructose-6P (M00003)
* Glycolysis (Embden-Meyerhof pathway), glucose => pyruvate (M00001)
* Pyruvate oxidation, pyruvate => acetyl-CoA (M00307)
